Glutathione biosynthesis in Manihot esculenta

Class: Sulfur metabolism. Proteins placed by automatic annotation (unreviewed entries).

Sub-pathway: glutathione from L-cysteine and L-glutamate
Step 1 of 2: glutamate--cysteine ligase (EC 6.3.2.2). Genes: MANES_01G061500v8 (A0A2C9WIR1)
  L-cysteine + L-glutamate + ATP = gamma-L-glutamyl-L-cysteine + ADP + phosphate + H(+) [RHEA:13285]
Step 2 of 2: glutathione synthase (EC 6.3.2.3). Genes: MANES_09G162900v8 (A0A2C9VB89)
  gamma-L-glutamyl-L-cysteine + glycine + ATP = glutathione + ADP + phosphate + H(+) [RHEA:13557]

Not placed at a step:
Other members. Genes: MANES_02G022200v8 (A0A2C9WA56)
